Amino acids and related molecules in Bartonella ancashensis 20 00
Subsystem of EMBL GEMs Bartonella ancashensis 20 00, a genome-scale metabolic model of Bartonella ancashensis 20 00. It holds 4 reactions and 1 gene.
The model file names no subsystems; reactions are grouped by the subsystem or pathway that their identifiers have in BiGG, VMH, KEGG or MetaCyc, so a group may be only a fragment of its pathway.

- N2-Acetyl-L-ornithine + H2O => Acetate + L Ornithine in the cytosol. Acetylornithine deacetylase (EC 3.5.1.14, 3.5.1.16), no gene assigned.
- Carbamoyl phosphate + L Ornithine <=> L-Citrulline + H+ + Phosphate in the cytosol. Ornithine carbamoyltransferase (EC 2.1.3.3), encoded by WP_053944635.1.
- N2-Acetyl-L-ornithine + L-Glutamate <=> N-Acetyl-L-glutamate + L Ornithine in the cytosol. Ornithine transacetylase (EC 2.3.1.35), no gene assigned.
- H2O + 4-Imidazolone-5-propanoate => N-Formimidoyl-L-glutamate in the cytosol. Imidazolonepropionase (EC 3.5.2, 3.5.2.7), no gene assigned.